Chromatin organisation > post-translational histone modification > histone arginine methylation > histone methylase (PRMT4)
Zostera marina, MapMan bin assignment (PLAZA 5.0)

Identifier: 12.3.4.2
Parent bin: Chromatin organisation > post-translational histone modification > histone arginine methylation

Genes assigned to this bin (1):
- Zosma01g40690
